L-arginine degradation via ADI pathway in Candidatus Glomeribacter gigasporarum BEG34

Class: Amino-acid degradation. Proteins placed by automatic annotation (unreviewed entries).

Sub-pathway: carbamoyl phosphate from L-arginine
Step 1 of 2: arginine deiminase (EC 3.5.3.6). Genes: arcA (CAGGBEG34_200049, G2J8F2)
  L-arginine + H2O = L-citrulline + NH4(+) [RHEA:19597]
